One subsystem of EMBL GEMs Mesoflavibacter zeaxanthinifaciens S86, a genome-scale metabolic model of Mesoflavibacter zeaxanthinifaciens S86: 3 reactions and 2 genes.
The model file names no subsystems; reactions are grouped by the subsystem or pathway that their identifiers have in BiGG, VMH, KEGG or MetaCyc, so a group may be only a fragment of its pathway.

- Glyoxylate + H2O + NAD+ -> 2 H+ + NADH + Oxalate in the cytosol. Glyoxylate oxidase, encoded by WP_010516823.1.
- Glycine + H2O + O2 -> Glyoxylate + Hydrogen peroxide + Ammonium in the cytosol. Glycine oxidase (EC 1.4.3.19, 1.4.3.3), encoded by WP_010518287.1.
- Glyoxylate + L-Serine <-> Glycine + Hydroxypyruvate in the cytosol. Serine-glyoxilate aminotransferase (EC 2.6.1.45), no gene assigned.

Genes: WP_010516823.1, WP_010518287.1

Subsystem: Glyoxylate and dicarboxylate metabolism